EMBL GEMs Tepidibacillus decaturensis Z9: Pyruvate metabolism
Organism: Tepidibacillus decaturensis Z9
9 reactions and 8 genes.
The model file names no subsystems; reactions are grouped by the subsystem or pathway that their identifiers have in BiGG, VMH, KEGG or MetaCyc, so a group may be only a fragment of its pathway.

- Acetate + ATP <-> Acetyl phosphate + ADP in the cytosol. Acetate kinase (EC 2.7.2.15), encoded by WP_068724311.1.
- Acetyl-CoA + Phosphate <-> Acetyl phosphate + CoA in the cytosol. Phosphotransacetylase (EC 2.3.1.8), no gene assigned.
- Acetate + ATP + CoA -> Acetyl-CoA + AMP + Diphosphate in the cytosol. Acetyl-CoA synthetase (EC 6.2.1.1), encoded by WP_068725234.1.
- Acetaldehyde + CoA + NAD+ <-> Acetyl-CoA + H+ + NADH in the cytosol. Acetaldehyde dehydrogenase (acetylating) (EC 1.2.1.10), encoded by WP_082732554.1.
- Acetate + Succinyl-CoA <-> Acetyl-CoA + Succinate in the cytosol. Succinyl-CoA:acetate CoA transferase (EC 2.8.3.18), encoded by WP_068723432.1.
- Reduced glutathione + D-Lactaldehyde + NAD+ <-> H+ + (R)-S-Lactoylglutathione + NADH in the cytosol. D-Lactaldehyde NAD+ oxidoreductase (glutathione-formylating), no gene assigned.
- CoA + Pyruvate -> Acetyl-CoA + Formate in the cytosol. Pyruvate formate lyase (EC 2.3.1.54), encoded by WP_068722589.1 or (WP_068722589.1 and WP_068722591.1).
- Acetaldehyde + H+ + NADH -> Ethanol + NAD+ in the cytosol. Alcohol dehydrogenase  reverse rxn  acetaldehyde   ethanol (EC 1.1.1.71), encoded by WP_068724132.1.
- Ethanol + NAD+ <-> Acetaldehyde + H+ + NADH in the cytosol. Alcohol dehydrogenase (ethanol) (EC 1.1.1.71), encoded by WP_068724132.1 or WP_068727854.1.

Genes: WP_082732554.1, WP_068724311.1, WP_068725234.1, WP_068724132.1, WP_068727854.1, WP_068722589.1, WP_068722591.1, WP_068723432.1